Quorum sensing - Dietzia kunjamensis
KEGG pathway dkn02024
Organism: Dietzia kunjamensis (Prokaryotes > Bacteria > Actinomycetota > Dietzia)
Derived from the reference map by orthology, which does not show that the pathway is active here.
Class: Cellular Processes > Cellular community - prokaryotes

Quorum sensing (QS) is a regulatory system that allows bacteria to share information about cell density and adjust gene expression accordingly. All QS bacteria produce and release chemical signal molecules called autoinducers (AIs) that increase in concentration as a function of cell density. The most commonly studied AIs belong to one of the following three categories: acylated homoserine lactones, also referred to as AI-1, used by Gram-negative bacteria; peptide signals, used by Gram-positive bacteria; and AI-2, used by both Gram-negative and Gram-positive bacteria. QS can be divided into at least 4 steps: production of AIs by the bacterial cell; release of AIs, either actively or passively, into the surrounding environment; recognition of AIs by specific receptors; and leading to changes in gene regulation once they exceed a threshold concentration. The processes controlled by QS include virulence, competence, conjugation, antibiotic production, motility, sporulation, and biofilm formation.

Genes:
- NHB83_06605: anthranilate synthase component I [K01657; EC 4.1.3.27]
- NHB83_06125: 3-deoxy-7-phosphoheptulonate synthase class II [K01626; EC 2.5.1.54]
- NHB83_10045: 3-deoxy-7-phosphoheptulonate synthase [K01626; EC 2.5.1.54]
- NHB83_16795: ABC transporter substrate-binding protein [K01999]
- NHB83_16790: branched-chain amino acid ABC transporter permease [K01997]
- NHB83_16785: branched-chain amino acid ABC transporter permease [K01998]
- NHB83_16780: ABC transporter ATP-binding protein [K01995]
- NHB83_16775: ABC transporter ATP-binding protein [K01996]
- NHB83_00995: long-chain fatty acid--CoA ligase [K01897; EC 6.2.1.3]
- NHB83_01000: long-chain fatty acid--CoA ligase [K01897; EC 6.2.1.3]
- NHB83_03185: AMP-binding protein [K01897; EC 6.2.1.3]
- NHB83_06100: long-chain fatty acid--CoA ligase [K01897; EC 6.2.1.3]
- NHB83_09995: AMP-binding protein [K01897; EC 6.2.1.3]
- NHB83_13900: long-chain-fatty-acid--CoA ligase [K01897; EC 6.2.1.3]
- NHB83_16705: AMP-binding protein [K01897; EC 6.2.1.3]
- NHB83_16735: AMP-binding protein [K01897; EC 6.2.1.3]
- NHB83_02275: Crp/Fnr family transcriptional regulator [K10914]
- ribD (NHB83_07885): bifunctional diaminohydroxyphosphoribosylaminopyrimidine deaminase/5-amino-6-(5-phosphoribosylamino)uracil reductase RibD [K11752; EC 3.5.4.26, 1.1.1.193]
- NHB83_12805: ABC transporter substrate-binding protein [K02035]
- NHB83_12810: ABC transporter substrate-binding protein [K02035]
- NHB83_13700: ABC transporter substrate-binding protein [K02035]
- NHB83_12790: ABC transporter permease [K02033]
- NHB83_13705: ABC transporter permease [K02033]
- NHB83_12785: ABC transporter permease [K02034]
- NHB83_12795: ABC transporter ATP-binding protein [K02031]
- NHB83_12800: ABC transporter ATP-binding protein [K02032]
- yidC (NHB83_13975): membrane protein insertase YidC [K03217]
- yidC (NHB83_17400): membrane protein insertase YidC [K03217]
- secE (NHB83_12260): preprotein translocase subunit SecE [K03073]
- secG (NHB83_07825): preprotein translocase subunit SecG [K03075]
- secY (NHB83_11780): preprotein translocase subunit SecY [K03076]
- yajC (NHB83_08100): preprotein translocase subunit YajC [K03210]
- secA (NHB83_04440): preprotein translocase subunit SecA [K03070; EC 7.4.2.8]
- secA2 (NHB83_07005): accessory Sec system translocase SecA2 [K03070; EC 7.4.2.8]
- ftsY (NHB83_08780): signal recognition particle-docking protein FtsY [K03110]
- ffh (NHB83_08760): signal recognition particle protein [K03106; EC 3.6.5.4]

Compounds on the reference map, across all species:
Oxygen; Orthophosphate; Sulfate; Succinate semialdehyde; 4-Aminobutanoate; L-Noradrenaline; L-Adrenaline; L-Fucose; N-Butyryl-L-homoserine lactone; N-(3-Oxooctanoyl)homoserine lactone; N-Heptanoylhomoserine lactone; N-(3-Hydroxy-7-cis-tetradecenoyl)homoserine lactone; 2-Heptyl-3-hydroxy-quinolone; AI-2; 3',5'-Cyclic diGMP; CAI-1; N-Acyl-L-homoserine lactone; cis-11-Methyl-2-dodecenoic acid; 2-Heptyl-4(1H)-quinolone; N-(4-Coumaroyl)-L-homoserine lactone; (4S)-4-Hydroxy-5-phosphooxypentane-2,3-dione; N-(3-Hydroxybutanoyl)-L-homoserine lactone; N-Hexanoyl-L-homoserine lactone; N-(3-Oxohexanoyl)-L-homoserine lactone; N-Octanoyl-L-homoserine lactone; N-3-Hydroxyoctanoyl-L-homoserine lactone; N-3-Oxo-dodecanoyl-L-homoserine lactone; cis-2-Dodecenoic acid; AIP-1; CSP; CSP; Blp; SHP2; SHP3; cCF10; iCF10; cAD1; iAD1; ComX pheromone; PhrA pentapeptide; PhrC pentapeptide; PhrE pentapeptide; PhrF pentapeptide; PhrG pentapeptide; PhrH pentapeptide; PhrK pentapeptide; NprX peptide; PapR peptide; AIP-2; AIP-3; AIP-4; AgrD peptide; AgrD1 peptide; GBAP; R-THMF
